EMBL GEMs Leptothrix cholodnii SP 6: Tyrosine metabolism
Organism: Leptothrix cholodnii SP 6
7 reactions and 7 genes.
The model file names no subsystems; reactions are grouped by the subsystem or pathway that their identifiers have in BiGG, VMH, KEGG or MetaCyc, so a group may be only a fragment of its pathway.

1. 4 Hydroxyphenylpyruvateoxygen oxidoreductase (34HPPOR), EC 1.13.11.27
   3-(4-Hydroxyphenyl)pyruvate + O2 → CO2 + Homogentisate  (cytosol)
   Genes: WP_012347069.1

2. Homogentisateoxygen 1 2 oxidoreductase  decyclizing (HGNTOR), EC 1.13.11.5
   O2 + Homogentisate → H+ + 4 Maleylacetoacetate  (cytosol)
   Genes: WP_012349294.1

3. Maleylacetoacetate isomerase (MACACI), EC 5.2.1.2
   4 Maleylacetoacetate → 4 Fumarylacetoacetate  (cytosol)
   Genes: WP_012348673.1

4. Fumarylacetoacetase (FUMAC), EC 3.7.1.2
   H2O + 4 Fumarylacetoacetate → Acetoacetate + Fumarate + H+  (cytosol)
   Genes: WP_012349295.1

5. 5 carboxymethyl 2 hydroxymuconate delta isomerase (5CM2HMUDI), EC 5.3.3.10
   5-Carboxymethyl-2-hydroxymuconate → 5-Carboxy-2-oxohept-3-enedioate  (cytosol)

6. 2-hydroxyhepta-2,4-diene-1,7-dioate isomerase (HHDDI)
   2-Hydroxyhepta-2-4-dienedioate ⇌ 2-Oxohept-3-ene-1,7-dioate  (cytosol)
   Genes: WP_012345832.1 or WP_012347475.1

7. 2-oxo-hept-3-ene-1,7-dioate hydratase (OHEDH), EC 4.2.1.-
   H2O + 2-Oxohept-3-ene-1,7-dioate → 2,4-Dihydroxyhept-2-enedioate  (cytosol)
   Genes: WP_012348347.1

Genes: WP_012347069.1, WP_012349295.1, WP_012349294.1, WP_012345832.1, WP_012347475.1, WP_012348673.1, WP_012348347.1